MapMan bin: Protein translocation > nucleus > nucleocytoplasmic transport > nuclear pore complex (NPC) > outer ring > scaffold nucleoporin (NUP107)
Species: Physcomitrium patens
Database: MapMan bin assignment (PLAZA 5.0)
Identifier: 23.5.1.1.1.2
Parent bin: Protein translocation > nucleus > nucleocytoplasmic transport > nuclear pore complex (NPC) > outer ring

Genes assigned to this bin (1):
- LOC112285724 (nuclear pore complex protein NUP107)
